# beta-Alanine metabolism - Aquarana catesbeiana (American bullfrog)
KEGG pathway acat00410
Organism: Aquarana catesbeiana (American bullfrog) (Eukaryotes > Animals > Amphibians > Anura)
Derived from the reference map by orthology, which does not show that the pathway is active here.
Class: Metabolism > Metabolism of other amino acids

## Pyrimidine degradation, uracil => beta-alanine, thymine => 3-aminoisobutanoate (module M00046, complete in this genome)
Step 1: Uracil <=> 5,6-Dihydrouracil. 5,6-Dihydrouracil + NADP+ <=> Uracil + NADPH + H+ (R00978, EC 1.3.1.2). Catalysed by dihydropyrimidine dehydrogenase (NADP+): DPYD (141103468).
Step 2: 5,6-Dihydrouracil <=> 3-Ureidopropionate. 5,6-Dihydrouracil + H2O <=> 3-Ureidopropionate (R02269, EC 3.5.2.2). Catalysed by dihydropyrimidinase: DPYS (141145432).
Step 3: 3-Ureidopropionate <=> beta-Alanine. 3-Ureidopropionate + H2O <=> beta-Alanine + CO2 + Ammonia (R00905, EC 3.5.1.6). Catalysed by beta-ureidopropionase: UPB1 (141142226).
Step 4: New starting compound: Thymine => (R)-5,6-Dihydrothymine. (R)-5,6-Dihydrothymine + NADP+ <=> Thymine + NADPH + H+ (R01415, EC 1.3.1.2). Catalysed by dihydropyrimidine dehydrogenase (NADP+): DPYD.
Step 5: (R)-5,6-Dihydrothymine => (R)-3-Ureidoisobutyrate. (R)-5,6-Dihydrothymine + H2O <=> (R)-3-Ureidoisobutyrate (R03055, EC 3.5.2.2). Catalysed by dihydropyrimidinase: DPYS.
Step 6: (R)-3-Ureidoisobutyrate => (R)-3-Amino-2-methylpropanoate. (R)-3-Ureidoisobutyrate + H2O <=> (R)-3-Amino-2-methylpropanoate + CO2 + Ammonia (R04666, EC 3.5.1.6). Catalysed by beta-ureidopropionase: UPB1.

## Malonate semialdehyde pathway, propanoyl-CoA => acetyl-CoA (module M00013, partly present)
Step 1: Propanoyl-CoA <=> Propenoyl-CoA. Electron-transferring flavoprotein + Propanoyl-CoA <=> Reduced electron-transferring flavoprotein + Propenoyl-CoA (R04432, EC 1.3.8.1). Catalysed by butyryl-CoA dehydrogenase: ACADS (141142869). Alternatively: Propanoyl-CoA + Oxygen <=> Propenoyl-CoA + Hydrogen peroxide (R12356, EC 1.3.3.6). Catalysed by acyl-CoA oxidase: ACOX1 (141113191), ACOX3 (141117757).
Step 2: Propenoyl-CoA <=> 3-Hydroxypropionyl-CoA. 3-Hydroxypropionyl-CoA <=> Propenoyl-CoA + H2O (R03045, EC 4.2.1.17). Catalysed by enoyl-CoA hydratase: ECHS1 (141106287); enoyl-CoA hydratase / 3-hydroxyacyl-CoA dehydrogenase / 3,2-trans-enoyl-CoA isomerase: EHHADH (141146819); enoyl-CoA hydratase / long-chain 3-hydroxyacyl-CoA dehydrogenase: HADHA (141139135).
Step 3: 3-Hydroxypropionyl-CoA <=> 3-Hydroxypropanoate. 3-Hydroxypropanoate + CoA <=> 3-Hydroxypropionyl-CoA + H2O (R03158, EC 3.1.2.4). Catalysed by 3-hydroxyisobutyryl-CoA hydrolase: HIBCH (141146707).
Step 4: 3-Hydroxypropanoate <=> 3-Oxopropanoate. Reaction R01608. No gene is listed for this step.
Step 5: 3-Oxopropanoate => Acetyl-CoA. 3-Oxopropanoate + CoA + NAD+ <=> Acetyl-CoA + CO2 + NADH + H+ (R00705, EC 1.2.1.18, 1.2.1.27). Catalysed by malonate-semialdehyde dehydrogenase (acetylating) / methylmalonate-semialdehyde dehydrogenase: ALDH6A1 (141116486). Alternatively: 3-Oxopropanoate + CoA + NADP+ <=> Acetyl-CoA + CO2 + NADPH + H+ (R00706, EC 1.2.1.18). Catalysed by malonate-semialdehyde dehydrogenase (acetylating) / methylmalonate-semialdehyde dehydrogenase: ALDH6A1.

## Further reactions
beta-Alanine <=> 3-Oxopropanoate. beta-Alanine + 2-Oxoglutarate <=> 3-Oxopropanoate + L-Glutamate (R00908, EC 2.6.1.19). Catalysed by 4-aminobutyrate aminotransferase / (S)-3-amino-2-methylpropionate transaminase: ABAT (141146609).
beta-Alanine <=> beta-Alanyl-L-lysine. ATP + L-Lysine + beta-Alanine <=> ADP + Orthophosphate + beta-Alanyl-L-lysine (R00910, EC 6.3.2.11). Catalysed by carnosine synthase: CARNS1 (141106488).
beta-Alanine => beta-Alanyl-L-arginine. ATP + L-Arginine + beta-Alanine <=> ADP + Orthophosphate + beta-Alanyl-L-arginine (R00912, EC 6.3.2.11). Catalysed by carnosine synthase: CARNS1.
beta-Alanine => Carnosine. ATP + L-Histidine + beta-Alanine <=> ADP + Orthophosphate + Carnosine (R01164, EC 6.3.2.11). Catalysed by carnosine synthase: CARNS1.
Carnosine => beta-Alanine + L-Histidine. Carnosine + H2O <=> beta-Alanine + L-Histidine (R01166, EC 3.4.13.18, 3.4.13.20). Catalysed by beta-Ala-His dipeptidase: 141145015; cytosolic nonspecific dipeptidase: 141145016.
beta-Alanine => beta-Alanyl-N(pi)-methyl-L-histidine. ATP + N(pi)-Methyl-L-histidine + beta-Alanine <=> ADP + Orthophosphate + beta-Alanyl-N(pi)-methyl-L-histidine (R03286, EC 6.3.2.11). Catalysed by carnosine synthase: CARNS1.
beta-Alanyl-N(pi)-methyl-L-histidine => beta-Alanine. beta-Alanyl-N(pi)-methyl-L-histidine + H2O <=> beta-Alanine + N(pi)-Methyl-L-histidine (R03288, EC 3.4.13.20). Catalysed by beta-Ala-His dipeptidase: 141145015.
L-Aspartate => beta-Alanine. L-Aspartate <=> beta-Alanine + CO2 (R00489, EC 4.1.1.11, 4.1.1.15). Catalysed by glutamate decarboxylase: GAD2 (141144280), 141147006; sulfinoalanine decarboxylase / aspartate 1-decarboxylase: GADL1 (141144514).
Malonyl-CoA => Acetyl-CoA. Malonyl-CoA <=> Acetyl-CoA + CO2 (R00233, EC 4.1.1.9). Catalysed by malonyl-CoA decarboxylase: MLYCD (141112833).
3-Aminopropanal => beta-Alanine. 3-Aminopropanal + NAD+ + H2O <=> beta-Alanine + NADH + H+ (R00904, EC 1.2.1.3). Catalysed by aldehyde dehydrogenase (NAD+): ALDH1B1 (141101922), ALDH16A1 (141110757), ALDH3A2 (141128138), ALDH2 (141139795); aldehyde dehydrogenase family 9 member A1: ALDH9A1 (141103350); aldehyde dehydrogenase family 7 member A1: ALDH7A1 (141139016).
4-Aminobutyraldehyde => 4-Aminobutanoate. 4-Aminobutyraldehyde + NAD+ + H2O <=> 4-Aminobutanoate + NADH + H+ (R02549, EC 1.2.1.3). Catalysed by aldehyde dehydrogenase (NAD+): ALDH1B1, ALDH16A1, ALDH3A2, ALDH2; aldehyde dehydrogenase family 9 member A1: ALDH9A1; aldehyde dehydrogenase family 7 member A1: ALDH7A1.

## Modules complete in this genome
Pyrimidine degradation, uracil => beta-alanine, thymine => 3-aminoisobutanoate (M00046)
